# Viral life cycle - HIV-1 - Methanosphaerula palustris
KEGG pathway mpl03250
Organism: Methanosphaerula palustris (Prokaryotes > Archaea > Methanobacteriota > Methanosphaerula)
The steps and any description are KEGG's general ones. This genome's genes are matched to them by orthology.
Class: Genetic Information Processing > Information processing in viruses

[Genes]
  Mpal_0602: transcription elongation factor SPT4 [K15171]
  Mpal_0161: transcription elongation factor SPT5 [K15172]
